Organism: Mus musculus (translated from human by orthology)

Regulation collected from pathway and interaction resources:
- Phosphorylation at Ser395 by Mtor [PhosphoSite, Sparser; PMID 32887506]

Target: Wipi2
Identifier: Q80W47
Protein name: WD repeat domain phosphoinositide-interacting protein 2